Organism: Ananas comosus
Source: PineappleCyc enzyme list, placed on PMN pathways by enzyme name (computationally predicted pathway/genome database)

Reactions in order:
1. cyanidin 3,7-di-O-β-D-glucoside + 1-O-4-hydroxybenzoyl-β-D-glucose => cyanidin 3-O-glucoside-7-O-(6-O-(p-hydroxybenzoyl)-glucoside) + D-glucopyranose (EC 2.3.1.-)
   enzyme: cyanidin 3,7-diglucoside acyltransferase, encoded by Aco013336, Aco000284, Aco015856, Aco013337
2. cyanidin 3-O-glucoside-7-O-(6-O-(p-hydroxybenzoyl)-glucoside) + 1-O-4-hydroxybenzoyl-β-D-glucose => cyanidin 3-O-glucoside-7-O-(6-O-(4-O-(glucosyl)-oxybenzoyl)-glucoside) + 4-hydroxybenzoate + H+ (EC 2.4.1.-)
   no enzyme is linked to this step in the database
3. cyanidin 3-O-glucoside-7-O-(6-O-(4-O-(glucosyl)-oxybenzoyl)-glucoside) + 1-O-4-hydroxybenzoyl-β-D-glucose => cyanidin 3-O-glucoside-7-O-(6-O-(4-O-(6-O-(p-hydroxybenzoyl)-glucosyl)-oxybenzoyl)-glucoside) + D-glucopyranose (EC 2.3.1.-)
   enzyme: cyanidin 3-O-glucoside-7-O-(6-O-(4-O-(glucosyl)-oxybenzoyl)-glucoside) acyltransferase, encoded by Aco013336, Aco000284, Aco015856, Aco013337

Genes (4): Aco013336, Aco000284, Aco015856, Aco013337

This is the pathway cyanidin 3,7-diglucoside polyacylation biosynthesis

Identifier: PWY-7464
Pathway class: Anthocyanin Biosynthesis
Linked pathways: cyanidin 3,7-di-O-β-D-glucoside -> cyanidin diglucoside biosynthesis (acyl-glucose dependent)
Expected taxonomic range: Magnoliopsida
Expected taxonomic range: Magnoliopsida
References: PMID 19554240, 7763601, 20971893, 22673029, 24179131

Summary (from the reference record of this pathway):
The occurrence of 7-polyacylated anthocyanins as the main pigments inducing blue color(s) in flowers has been reported from various plant families [PMID 19554240]. Many of them are delphinidin derivatives which have been found in the Campanulaceae family, for instance violdelphin (see violdelphin biosynthesis) [PMID 7763601]. The formation of this pigment, i.e. violdelphin is different from the anthocyanin 3,5-glucoside derivatives, for instance found in the Gentianaceae family (see gentiodelphin biosynthesis) where gentiodelphin fulfills the same function as violdelphin in conferring blue flower colors to this species. The formation of 7-polyacylated cyanidins (this pathway) has its beginning with cyanidin 3,7-di-O-β-D-glucoside which has been formed as a crucial compound before [PMID 20971893, 22673029] (see cyanidin diglucoside biosynthesis (acyl-glucose dependent)). The progression of the cyanidin 3,7-diglucoside polyacylation biosynthesis has been elucidated by enzymes isolated from sepals of Delphinium grandiflorum assayed with cyanidin 3,7-diglucoside derivative intermediates deduced from the delphinidin 3-rutinoside 7-diglucosides of the violdelphin biosynthesis. The noteworthiness of this pathway is the utilization of one acyl-glucose donor, i.e. 1-O-4-hydroxybenzoyl-β-D-glucose by both glucosyltransferases and acetyltransferases which further furnish the cyanidin 7-O-side chain. The donor provides both glucosyl- and p-hydroxybenzoyl groups and in doing so serves as a zwitter donor in the cyanidin 3,7-diglucoside polyacylation biosynthesis [PMID 24179131]. The two acylation steps in the pathway, i.e. the conversion of cyanidin 3,7-di-O-β-D-glucoside to cyanidin 3-O-glucoside-7-O-(6-O-(p-hydroxybenzoyl)-glucoside) and cyanidin 3-O-glucoside-7-O-(6-O-(4-O-(glucosyl)-oxybenzoyl)-glucoside) to cyanidin 3-O-glucoside-7-O-(6-O-(4-O-(6-O-(p-hydroxybenzoyl)-glucosyl)-oxybenzoyl)-glucoside) have been demonstrated in crude extracts from sepals of Delphinium grandiflorum. Although the cDNA (SCPL2) for the acyl-glucose dependent anthocyanin glucoside(s) acyltransferase was obtained the expression in an recombinant organism failed but its molecular function could be confirmed in vivo in white Delphinium varieties where the gene was absent [PMID 24179131]. Two cDNA's encoding for the acyl-glucose dependent anthocyanin 7-O-(6-O-(p-hydroxybenzoyl)-glucoside) glucosyltransferase catalyzing the conversion of cyanidin 3-O-glucoside-7-O-(6-O-(p-hydroxybenzoyl)-glucoside) to cyanidin 3-O-glucoside-7-O-(6-O-(4-O-(glucosyl)-oxybenzoyl)-glucoside) were also isolated, expressed in E. coli and biochemically identified. Both, glucosyltransferase and acyltransferase were localized to the vacuole which coincides with the localization of violdelphin [PMID 24179131] and the occurrence of other enzymes of the pathway [PMID 20971893, 22673029].
